EMBL GEMs Alloscardovia criceti DSM 17774: Murein Recycling
Organism: Alloscardovia criceti DSM 17774
3 reactions.
The model file names no subsystems; reactions are grouped by the subsystem or pathway that their identifiers have in BiGG, VMH, KEGG or MetaCyc, so a group may be only a fragment of its pathway.

reaction | equation | compartment | EC | gene rule | PMID
Murein lytic transglycosylase (murein4p3p) (periplasm) | Two linked disacharide tetrapeptide and tripeptide murein units (uncrosslinked, middle of chain) => N-Acetyl-D-glucosamine(anhydrous)N-Acetylmuramyl-tripeptide + N-Acetyl-D-glucosamine(anhydrous)N-Acetylmuramyl-tetrapeptide | periplasm | - | - | -
N-Acetyl-D-glucosamine(anhydrous)N-Acetylmuramyl-tripeptide amidase (periplasm) | N-Acetyl-D-glucosamine(anhydrous)N-Acetylmuramyl-tripeptide + H2O => L-alanine-D-glutamate-meso-2,6-diaminoheptanedioate + N-Acetyl-D-glucosamine(anhydrous)N-Acetylmuramic acid | periplasm | - | - | -
N-Acetyl-D-glucosamine(anhydrous)N-Acetylmuramyl-tetrapeptide amidase (periplasm) | N-Acetyl-D-glucosamine(anhydrous)N-Acetylmuramyl-tetrapeptide + H2O => L-alanine-D-glutamate-meso-2,6-diaminoheptanedioate-D-alanine + N-Acetyl-D-glucosamine(anhydrous)N-Acetylmuramic acid | periplasm | - | - | -